Organism: Borborobacter arsenicus. Proteins placed by automatic annotation (unreviewed entries).

Sub-pathway: FMN from riboflavin (ATP route)
Step 1 of 1: riboflavin kinase (EC 2.7.1.26); FAD synthase (EC 2.7.7.2). Genes: EET67_19460 (A0A432V1Y8)
  riboflavin + ATP = FMN + ADP + H(+) [RHEA:14357]
  FMN + ATP + H(+) = FAD + diphosphate [RHEA:17237]

Pathway: FMN biosynthesis (cofactor biosynthesis) in Borborobacter arsenicus.
